Organism: Gillisia mitskevichiae. Proteins placed by automatic annotation (unreviewed entries).

Sub-pathway: (R)-pantoate from 3-methyl-2-oxobutanoate
Step 1 of 2: 3-methyl-2-oxobutanoate hydroxymethyltransferase (EC 2.1.2.11). Genes: panB (BC962_2438, A0A495PLT5)
  (6R)-5,10-methylene-5,6,7,8-tetrahydrofolate + 3-methyl-2-oxobutanoate + H2O = 2-dehydropantoate + (6S)-5,6,7,8-tetrahydrofolate [RHEA:11824]
Step 2 of 2: 2-dehydropantoate 2-reductase (EC 1.1.1.169). Genes: BC962_0116 (A0A495PWH0)
  (R)-pantoate + NADP(+) = 2-dehydropantoate + NADPH + H(+) [RHEA:16233]

Sub-pathway: beta-alanine from L-aspartate
Step 1 of 1: aspartate 1-decarboxylase (EC 4.1.1.11). Genes: panD (BC962_0185, A0A495PXW2)
  L-aspartate + H(+) = beta-alanine + CO2 [RHEA:19497]

Sub-pathway: (R)-pantothenate from (R)-pantoate and beta-alanine
Step 1 of 1: pantoate--beta-alanine ligase (AMP-forming) (EC 6.3.2.1). Genes: panC (BC962_0184, A0A495PVK7)
  (R)-pantoate + beta-alanine + ATP = (R)-pantothenate + AMP + diphosphate + H(+) [RHEA:10912]

Pathway: (R)-pantothenate biosynthesis (cofactor biosynthesis) in Gillisia mitskevichiae.
